D-Glutamine and D-glutamate metabolism in Haemophilus parahaemolyticus (metagenomic species pangenome msp_1801)
Subsystem of Gut microbiome atlas model msp_1801, a genome-scale metabolic model of Haemophilus parahaemolyticus (metagenomic species pangenome msp_1801). It holds 3 reactions.
The model file names no subsystems; reactions are grouped by the subsystem or pathway that their identifiers have in BiGG, VMH, KEGG or MetaCyc, so a group may be only a fragment of its pathway.

1. L-Glutamate racemase, EC 5.1.1.3
   L-Glutamate <-> D-Glutamate  (cytosol)

2. UDP-N-acetylmuramoyl-L-alanine:D-glutamate ligase(ADP-forming), EC 6.3.2.9
   ATP + D-Glutamate + UDP-N-acetylmuramoyl-L-alanine -> ADP + Phosphate + H+ + UDP-N-acetylmuramoyl-L-alanyl-D-glutamate  (cytosol)

3. UDP-N-acetylmuramate:L-alanine ligase (ADP-forming), EC 6.3.2.8
   ATP + L-Alanine + UDP-MurNAc -> ADP + Phosphate + H+ + UDP-N-acetylmuramoyl-L-alanine  (cytosol)